# Cell cycle organisation > mitosis and meiosis > meiotic recombination > meiotic initiation > regulatory protein (DYAD/SWI1)

Organism: Asparagus officinalis
Source: MapMan bin assignment (PLAZA 5.0)

Genes assigned to this bin (3):
- evm.TU.AsparagusV1_08.2633.V1.1
- evm.TU.AsparagusV1_05.2020.V1.1
- evm.TU.AsparagusV1_06.257.V1.1

Identifier: 13.3.5.1.2
Parent bin: Cell cycle organisation > mitosis and meiosis > meiotic recombination > meiotic initiation
